Organism: Micromonospora endophytica. Proteins placed by automatic annotation (unreviewed entries).

Member: trehalose-phosphatase (EC 3.1.3.12). Genes: otsB (C1I93_21745, A0A2W2BVH3)
  alpha,alpha-trehalose 6-phosphate + H2O = alpha,alpha-trehalose + phosphate [RHEA:23420]
Other members. Genes: treZ (C1I93_09510, A0A2W2CFR9)

Pathway: trehalose biosynthesis (glycan biosynthesis) in Micromonospora endophytica.
